Organism: Selaginella moellendorffii
Source: MapMan bin assignment (PLAZA 5.0)

Genes assigned to this bin (8):
SMO117G0259, SMO332G0013, SMO011G0045, SMO352G0080, SMO364G0392, SMO367G1221, SMO116G0311, SMO367G0359

MapMan bin: Cytoskeleton organisation > microtubular network > Dynein microtubule-based motor protein complex > heavy chain
Identifier: 20.1.4.1
Parent bin: Cytoskeleton organisation > microtubular network > Dynein microtubule-based motor protein complex
